Basal transcription factors - Girardinichthys multiradiatus (darkedged splitfin)
KEGG pathway gmu03022
Organism: Girardinichthys multiradiatus (darkedged splitfin) (Eukaryotes > Animals > Fishes > other Teleostei)
The steps and any description are KEGG's general ones. This genome's genes are matched to them by orthology.
Class: Genetic Information Processing > Transcription

## Genes
* cdk7 (124878528): cyclin-dependent kinase 7 isoform X1 [K02202; EC 2.7.11.22, 2.7.11.23]
* tbpl2 (124855702): transcription initiation factor TFIID TATA-box-binding protein [K03120]
* tbp (124867063): transcription initiation factor TFIID TATA-box-binding protein [K03120]
* tbpl1 (124882038): transcription initiation factor TFIID TATA-box-binding protein [K03120]
* gtf2a1 (124882418): transcription initiation factor TFIIA large subunit [K03122]
* gtf2a2 (124867444): transcription initiation factor TFIIA small subunit [K03123]
* gtf2b (124869990): transcription initiation factor TFIIB [K03124]
* taf1 (124876568): transcription initiation factor TFIID subunit 1 isoform X1 [K03125; EC 2.3.1.48, 2.7.11.1]
* taf12 (124866271): transcription initiation factor TFIID subunit 12 [K03126]
* taf13 (124869966): transcription initiation factor TFIID subunit 13 [K03127]
* taf2 (124865745): transcription initiation factor TFIID subunit 2 [K03128]
* 124857101: transcription initiation factor TFIID subunit 4-like isoform X1 [K03129]
* 124867476: transcription initiation factor TFIID subunit 4-like isoform X1 [K03129]
* taf5l (124867750): transcription initiation factor TFIID subunit 5 [K03130]
* taf5 (124868530): transcription initiation factor TFIID subunit 5 [K03130]
* taf6 (124876880): transcription initiation factor TFIID subunit 6 [K03131]
* taf6l (124881388): transcription initiation factor TFIID subunit 6 [K03131]
* taf7 (124859802): transcription initiation factor TFIID subunit 7 [K03132]
* taf10 (124871362): transcription initiation factor TFIID subunit 10 [K03134]
* taf11 (124869840): transcription initiation factor TFIID subunit 11 [K03135]
* gtf2e1 (124870949): transcription initiation factor TFIIE subunit alpha [K03136]
* gtf2e2 (124868878): transcription initiation factor TFIIE subunit beta [K03137]
* 124862372: general transcription factor IIF subunit 1-like isoform X1 [K03138]
* 124864452: general transcription factor IIF subunit 1-like isoform X1 [K03138]
* gtf2h1 (124878152): general transcription factor IIH subunit 1 [K03141]
* gtf2h2 (124878032): general transcription factor IIH subunit 2 isoform X1 [K03142]
* gtf2h3 (124878093): general transcription factor IIH subunit 3 isoform X1 [K03143]
* gtf2h4 (124879934): general transcription factor IIH subunit 4 [K03144]
* ccnh (124877789): cyclin-H [K06634]
* mnat1 (124855141): CDK-activating kinase assembly factor MAT1 [K10842]
* ercc3 (124867572): general transcription and DNA repair factor IIH helicase subunit XPB [K10843; EC 5.6.2.4]
* ercc2 (124883883): general transcription and DNA repair factor IIH helicase subunit XPD [K10844; EC 5.6.2.3]
* gtf2h5 (124882253): general transcription factor IIH subunit 5 [K10845]
* taf9 (124876571): transcription initiation factor TFIID subunit 9 [K14535]
* taf8 (124869491): transcription initiation factor TFIID subunit 8 [K14649]
* taf3 (124859511): transcription initiation factor TFIID subunit 3 [K14650]
